Protein export - Sorghum bicolor (sorghum)
KEGG pathway sbi03060
Organism: Sorghum bicolor (sorghum) (Eukaryotes > Plants > Monocots > Grass family)
The steps and any description are KEGG's general ones. This genome's genes are matched to them by orthology.
Class: Genetic Information Processing > Folding, sorting and degradation

Genes:
* 110433977: inner membrane protein ALBINO3, chloroplastic-like isoform X1 [K03217]
* 8063188: mitochondrial inner membrane protein OXA1 [K03217]
* 8077999: mitochondrial inner membrane protein OXA1-like [K03217]
* 8080158: ALBINO3-like protein 1, chloroplastic [K03217]
* 8060367: protein translocase subunit SECA1, chloroplastic isoform X2 [K03070; EC 7.4.2.8]
* 8074328: protein translocase subunit SECA2, chloroplastic [K03070; EC 7.4.2.8]
* 8058550: signal recognition particle 54 kDa protein, chloroplastic [K03106; EC 3.6.5.4]
* 8062240: signal recognition particle 54 kDa protein 2 [K03106; EC 3.6.5.4]
* 8062468: signal recognition particle 54 kDa protein 2 isoform X1 [K03106; EC 3.6.5.4]
* 8067485: signal recognition particle 54 kDa protein 2 [K03106; EC 3.6.5.4]
* 8072140: signal recognition particle 54 kDa protein 2 [K03106; EC 3.6.5.4]
* 8077360: signal recognition particle 54 kDa protein 2 [K03106; EC 3.6.5.4]
* 8079832: signal recognition particle 54 kDa protein, chloroplastic [K03106; EC 3.6.5.4]
* 8074093: cell division protein FtsY homolog, chloroplastic [K03110]
* 110430079: protein transport protein Sec61 subunit alpha-like [K10956]
* 8064286: protein transport protein Sec61 subunit alpha [K10956]
* 8068874: protein transport protein Sec61 subunit alpha [K10956]
* 8082432: preprotein translocase subunit SECY, chloroplastic [K10956]
* 8067341: protein transport protein Sec61 subunit beta [K09481]
* 8078189: protein transport protein Sec61 subunit beta [K09481]
* 8069358: protein transport protein Sec61 subunit gamma [K07342]
* 8079395: protein transport protein Sec61 subunit gamma [K07342]
* 8080166: uncharacterized protein LOC8080166 [K12275]
* 110430220: dnaJ protein ERDJ2 [K09540]
* 110430498: luminal-binding protein-like [K09490; EC 5.6.1.10]
* 110434654: luminal-binding protein 2 [K09490; EC 5.6.1.10]
* 8061470: heat shock 70 kDa protein BIP5 [K09490; EC 5.6.1.10]
* 8062914: heat shock 70 kDa protein BIP2 [K09490; EC 5.6.1.10]
* 8066979: luminal-binding protein 5 [K09490; EC 5.6.1.10]
* 8081606: heat shock 70 kDa protein BIP5 [K09490; EC 5.6.1.10]
* 8065748: signal recognition particle 9 kDa protein [K03109]
* 8066804: signal recognition particle 14 kDa protein [K03104]
* 8062455: signal recognition particle subunit SRP72 [K03108]
* 110433082: signal recognition particle subunit SRP68 [K03107]
* 8073395: signal recognition particle 19 kDa protein [K03105]
* 8059526: signal recognition particle receptor subunit alpha [K13431]
* 8068211: signal recognition particle receptor subunit alpha homolog [K13431]
* 8055475: signal recognition particle receptor subunit beta [K12272]
* 8059225: signal recognition particle receptor subunit beta [K12272]
* 8070026: signal recognition particle receptor subunit beta [K12272]
* 8054866: ATPase ASNA1 homolog [K01551; EC 7.3.2.7, 7.3.-.-]
* 8066438: ATPase GET3 [K01551; EC 7.3.2.7, 7.3.-.-]
* 8073430: ATPase ASNA1 homolog [K01551; EC 7.3.2.7, 7.3.-.-]
* 8075102: Golgi to ER traffic protein 4 homolog isoform X1 [K23387]
* 110432328: uncharacterized protein LOC110432328 [K22384]
* 8065458: uncharacterized protein LOC8065458 [K22384]
* 8073925: transmembrane protein 208 [K27164]
* 8056864: sec-independent protein translocase protein TATC, chloroplastic [K03118]
* 8062772: thylakoidal processing peptidase 1, chloroplastic [K03100; EC 3.4.21.89]
* 8076528: thylakoidal processing peptidase 1, chloroplastic [K03100; EC 3.4.21.89]
* 8077906: chloroplast processing peptidase [K03100; EC 3.4.21.89]
* 8080371: chloroplast processing peptidase [K03100; EC 3.4.21.89]
* 8083972: probable thylakoidal processing peptidase 2, chloroplastic [K03100; EC 3.4.21.89]
* 8056769: probable signal peptidase complex subunit 1 [K12946; EC 3.4.-.-]
* 8065833: probable signal peptidase complex subunit 2 [K12947; EC 3.4.-.-]
* 8073356: probable signal peptidase complex subunit 3 [K12948; EC 3.4.-.-]
* 8077244: signal peptidase complex subunit 3B [K12948; EC 3.4.-.-]
* 8055349: signal peptidase complex catalytic subunit SEC11C [K13280; EC 3.4.21.89]
* 8073502: signal peptidase complex catalytic subunit SEC11A [K13280; EC 3.4.21.89]
* 8077936: signal peptidase complex catalytic subunit SEC11A [K13280; EC 3.4.21.89]
* 8067474: mitochondrial inner membrane protease subunit 1 [K09647; EC 3.4.21.-]
* 8068313: mitochondrial inner membrane protease subunit 1 [K09647; EC 3.4.21.-]
* 110436301: mitochondrial inner membrane protease subunit 2-like [K09648; EC 3.4.21.-]
* 8066010: mitochondrial inner membrane protease subunit 2 [K09648; EC 3.4.21.-]
